MapMan bin: Cell wall organisation > hemicellulose > xyloglucan > modification and degradation > xyloglucan O-acetyltransferase (AXY9)
Species: Acer truncatum
Database: MapMan bin assignment (PLAZA 5.0)
Identifier: 21.2.1.2.1
Parent bin: Cell wall organisation > hemicellulose > xyloglucan > modification and degradation

Genes assigned to this bin (1):
- Atru.chr1.2154
